FAD biosynthesis in Streptomyces puniciscabiei

Class: Cofactor biosynthesis. Proteins placed by automatic annotation (unreviewed entries).

Sub-pathway: FAD from FMN
Step 1 of 1: FAD synthase (EC 2.7.7.2); riboflavin kinase (EC 2.7.1.26). Genes: FB563_1079 (A0A542UAS0)
  FMN + ATP + H(+) = FAD + diphosphate [RHEA:17237]
  riboflavin + ATP = FMN + ADP + H(+) [RHEA:14357]
